# alanine metabolic pathway

Organism: Ictidomys tridecemlineatus
Source: Rat Genome Database Pathway Ontology annotations
Evidence codes: ISO sequence orthology

Those metabolic reactions involved in the synthesis, utilization and/or degradation of alanine. Alanine is a non-essential amino acid with roles in glucose and protein metabolism.

Genes annotated directly: ISO from SMPDB (5):
- Aars1 (alanyl-tRNA synthetase 1)
- Aars2 (alanyl-tRNA synthetase 2, mitochondrial)
- Agxt (alanine--glyoxylate aminotransferase)
- Gpt (glutamic--pyruvic transaminase)
- Pc (pyruvate carboxylase)

Identifier: PW:0000438
Parent terms: is a hydrophobic amino acid metabolic pathway
